# RNA processing > mRNA silencing > miRNA pathway > DCL1-HYL1 miRNA biogenesis complex > component SERRATE

Organism: Oryza alta
Source: MapMan bin assignment (PLAZA 5.0)

Genes assigned to this bin (8):
GWHGAZTO095953, GWHGAZTO049333, GWHGAZTO049335, GWHGAZTO016560, GWHGAZTO049334, GWHGAZTO068312, GWHGAZTO089099, GWHGAZTO073528

Identifier: 16.9.2.1.3
Parent bin: RNA processing > mRNA silencing > miRNA pathway > DCL1-HYL1 miRNA biogenesis complex
